AGORA2 Streptococcus oralis subsp tigurinus UC5873 TZ95: Fatty acid synthesis
Organism: Streptococcus oralis subsp tigurinus UC5873 TZ95
78 reactions and 4 genes.

1. 3-oxoacyl-[acyl-carrier-protein] synthase (n-C10:0), EC 2.3.1.41
   H+ + Malonyl-[acyl-carrier protein] + Octanoyl-ACP (n-C8:0ACP) → 3-Oxodecanoyl-[acyl-carrier protein] + acyl carrier protein + CO2  (cytosol)
   Genes: TZ95_RS06960 and TZ95_RS06985
   MetaNetX MNXR81380

2. 3-oxoacyl-[acyl-carrier-protein] reductase (n-C10:0), EC 1.1.1.100
   3-Oxodecanoyl-[acyl-carrier protein] + H+ + NADPH ⇌ (R)-3-Hydroxydecanoyl-[acyl-carrier protein] + NADP+  (cytosol)
   Genes: TZ95_RS06965
   MetaNetX MNXR68183

3. 10-methyl-undecanoyl-ACPmalonyl-[acyl-carrier-protein] C-acyltransferase (decarboxylating), EC 2.3.1.41
   10-methyl-undecanoyl-ACP + H+ + Malonyl-[acyl-carrier protein] → 12-methyl-3-oxo-tridecanoyl-ACP + acyl carrier protein + CO2  (cytosol)
   Genes: TZ95_RS06985 and TZ95_RS06960
   MetaNetX MNXR47572

4. 12-methyl-3-oxo-tridecanoyl-ACPNADP+ oxidoreductase, EC 1.1.1.100
   12-methyl-3-oxo-tridecanoyl-ACP + H+ + NADPH ⇌ 12-methyl-3-hydroxy-tridecanoyl-ACP + NADP+  (cytosol)
   Genes: TZ95_RS06965
   MetaNetX MNXR27700

5. 3-oxoacyl-[acyl-carrier-protein] synthase (n-C12:0), EC 2.3.1.41
   Decanoyl-ACP (n-C10:0ACP) + H+ + Malonyl-[acyl-carrier protein] → 3-Oxododecanoyl-[acyl-carrier protein] + acyl carrier protein + CO2  (cytosol)
   Genes: TZ95_RS06960 and TZ95_RS06985
   MetaNetX MNXR81381

6. 3-oxoacyl-[acyl-carrier-protein] reductase (n-C12:0), EC 1.1.1.100
   3-Oxododecanoyl-[acyl-carrier protein] + H+ + NADPH ⇌ (R)-3-Hydroxydodecanoyl-[acyl-carrier protein] + NADP+  (cytosol)
   Genes: TZ95_RS06965
   MetaNetX MNXR68184

7. 12-methyl-tridecanoyl-ACPmalonyl-[acyl-carrier-protein] C-acyltransferase (decarboxylating), EC 2.3.1.41
   12-methyl-tridecanoyl-ACP + H+ + Malonyl-[acyl-carrier protein] → 14-methyl-3-oxo-pentadecanoyl-ACP + acyl carrier protein + CO2  (cytosol)
   Genes: TZ95_RS06960 and TZ95_RS06985
   MetaNetX MNXR47573

8. 14-methyl-3-oxo-pentadecanoyl-ACPNADP+ oxidoreductase, EC 1.1.1.100
   14-methyl-3-oxo-pentadecanoyl-ACP + H+ + NADPH ⇌ 14-methyl-3-hydroxy-pentadecanoyl-ACP + NADP+  (cytosol)
   Genes: TZ95_RS06965
   MetaNetX MNXR27704

9. 3-oxoacyl-[acyl-carrier-protein] synthase (n-C14:0), EC 2.3.1.41
   Dodecanoyl-ACP (n-C12:0ACP) + H+ + Malonyl-[acyl-carrier protein] → 3-Oxotetradecanoyl-[acyl-carrier protein] + acyl carrier protein + CO2  (cytosol)
   Genes: TZ95_RS06960 and TZ95_RS06985
   MetaNetX MNXR81382

10. 3-oxoacyl-[acyl-carrier-protein] reductase (n-C14:0), EC 1.1.1.100
   3-Oxotetradecanoyl-[acyl-carrier protein] + H+ + NADPH ⇌ (R)-3-Hydroxytetradecanoyl-[acyl-carrier protein] + NADP+  (cytosol)
   Genes: TZ95_RS06965
   MetaNetX MNXR68185

11. 3-oxoacyl-[acyl-carrier-protein] synthase (n-C16:0), EC 2.3.1.41
   H+ + Malonyl-[acyl-carrier protein] + Myristoyl-ACP (n-C14:0ACP) → 3-Oxohexadecanoyl-[acyl-carrier protein] + acyl carrier protein + CO2  (cytosol)
   Genes: TZ95_RS06960 and TZ95_RS06985
   MetaNetX MNXR81383

12. 3-oxoacyl-[acyl-carrier-protein] reductase (n-C16:0), EC 1.1.1.100
   3-Oxohexadecanoyl-[acyl-carrier protein] + H+ + NADPH ⇌ R-3-hydroxypalmitoyl-[acyl-carrier protein] + NADP+  (cytosol)
   Genes: TZ95_RS06965
   MetaNetX MNXR68186

13. 3-oxoacyl-[acyl-carrier-protein] synthase (n-C18:0), EC 2.3.1.41
   H+ + Malonyl-[acyl-carrier protein] + Palmitoyl-ACP (n-C16:0ACP) → 3-Oxooctadecanoyl-[acyl-carrier protein] + acyl carrier protein + CO2  (cytosol)
   Genes: TZ95_RS06960 and TZ95_RS06985
   MetaNetX MNXR79893

14. 3-oxoacyl-[acyl-carrier-protein] reductase (n-C18:0), EC 1.1.1.100
   3-Oxooctadecanoyl-[acyl-carrier protein] + H+ + NADPH ⇌ (R)-3-Hydroxyoctadecanoyl-[acyl-carrier protein] + NADP+  (cytosol)
   Genes: TZ95_RS06965
   MetaNetX MNXR27735

15. 2-methylpropionyl-ACPmalonyl-[acyl-carrier-protein] C-acyltransferase (decarboxylating), EC 2.3.1.41
   2-methylpropionyl-ACP,isobutyryl-ACP + H+ + Malonyl-[acyl-carrier protein] → 4-methyl-3-oxo-pentanoyl-ACP + acyl carrier protein + CO2  (cytosol)
   Genes: TZ95_RS06985 and TZ95_RS06960
   MetaNetX MNXR47568

16. 4-methyl-3-oxo-pentanoyl-ACPNADP+ oxidoreductase, EC 1.1.1.100
   4-methyl-3-oxo-pentanoyl-ACP + H+ + NADPH ⇌ 4-methyl-3-hydroxy-pentanoyl-ACP + NADP+  (cytosol)
   Genes: TZ95_RS06965
   MetaNetX MNXR27684

17. 3-methylbutanoyl-ACPmalonyl-[acyl-carrier-protein] C-acyltransferase (decarboxylating), EC 2.3.1.41
   3-methylbutanoyl-ACP,isovaleryl-ACP + H+ + Malonyl-[acyl-carrier protein] → 5-methyl-3-oxo-hexanoyl-ACP + acyl carrier protein + CO2  (cytosol)
   Genes: TZ95_RS06985 and TZ95_RS06960
   MetaNetX MNXR47561

18. 5-methyl-3-oxo-hexanoyl-ACPNADP+ oxidoreductase, EC 1.1.1.100
   5-methyl-3-oxo-hexanoyl-ACP + H+ + NADPH ⇌ 5-methyl-3-hydroxy-hexanoyl-ACP + NADP+  (cytosol)
   Genes: TZ95_RS06965
   MetaNetX MNXR27659

19. 5-methyl-3-hydroxy-hexanoyl-ACP hydro-lyase, EC 4.2.1.59
   5-methyl-3-hydroxy-hexanoyl-ACP → 5-methyl-trans-hex-2-enoyl-ACP + H2O  (cytosol)
   MetaNetX MNXR27660

20. 5-methyl-trans-hex-2-enoyl-ACPNAD+ oxidoreductase (A-specific), EC 1.3.1.9
   5-methyl-trans-hex-2-enoyl-ACP + H+ + NADH → 5-methyl-hexanoyl-ACP + NAD+  (cytosol)
   MetaNetX MNXR27713

21. 5-methyl-hexanoyl-ACPmalonyl-[acyl-carrier-protein] C-acyltransferase (decarboxylating), EC 2.3.1.41
   5-methyl-hexanoyl-ACP + H+ + Malonyl-[acyl-carrier protein] → 7-methyl-3-oxo-octanoyl-ACP + acyl carrier protein + CO2  (cytosol)
   Genes: TZ95_RS06960 and TZ95_RS06985
   MetaNetX MNXR47562

22. 7-methyl-3-oxo-octanoyl-ACPNADP+ oxidoreductase, EC 1.1.1.100
   7-methyl-3-oxo-octanoyl-ACP + H+ + NADPH ⇌ 7-methyl-3-hydroxy-octanoyl-ACP + NADP+  (cytosol)
   Genes: TZ95_RS06965
   MetaNetX MNXR27663

23. 7-methyl-3-hydroxy-octanoyl-ACP hydro-lyase, EC 4.2.1.59
   7-methyl-3-hydroxy-octanoyl-ACP → 7-methyl-trans-oct-2-enoyl-ACP + H2O  (cytosol)
   MetaNetX MNXR27664

24. 7-methyl-trans-oct-2-enoyl-ACPNAD+ oxidoreductase (A-specific), EC 1.3.1.9
   7-methyl-trans-oct-2-enoyl-ACP + H+ + NADH → 7-methyl-octanoyl-ACP + NAD+  (cytosol)
   MetaNetX MNXR27714

25. 7-methyl-octanoyl-ACPmalonyl-[acyl-carrier-protein] C-acyltransferase (decarboxylating), EC 2.3.1.41
   7-methyl-octanoyl-ACP + H+ + Malonyl-[acyl-carrier protein] → 9-methyl-3-oxo-decanoyl-ACP + acyl carrier protein + CO2  (cytosol)
   Genes: TZ95_RS06985 and TZ95_RS06960
   MetaNetX MNXR47563

26. 9-methyl-3-oxo-decanoyl-ACPNADP+ oxidoreductase, EC 1.1.1.100
   9-methyl-3-oxo-decanoyl-ACP + H+ + NADPH ⇌ 9-methyl-3-hydroxy-decanoyl-ACP + NADP+  (cytosol)
   Genes: TZ95_RS06965
   MetaNetX MNXR27667

27. 9-methyl-3-hydroxy-decanoyl-ACP hydro-lyase, EC 4.2.1.59
   9-methyl-3-hydroxy-decanoyl-ACP → 9-methyl-trans-dec-2-enoyl-ACP + H2O  (cytosol)
   MetaNetX MNXR27668

28. 9-methyl-trans-dec-2-enoyl-ACPNAD+ oxidoreductase (A-specific), EC 1.3.1.9
   9-methyl-trans-dec-2-enoyl-ACP + H+ + NADH → 9-methyl-decanoyl-ACP + NAD+  (cytosol)
   MetaNetX MNXR27715

29. 9-methyl-decanoyl-ACPmalonyl-[acyl-carrier-protein] C-acyltransferase (decarboxylating), EC 2.3.1.41
   9-methyl-decanoyl-ACP + H+ + Malonyl-[acyl-carrier protein] → 11-methyl-3-oxo-dodecanoyl-ACP + acyl carrier protein + CO2  (cytosol)
   Genes: TZ95_RS06985 and TZ95_RS06960
   MetaNetX MNXR47564

30. 11-methyl-3-oxo-dodecanoyl-ACPNADP+ oxidoreductase, EC 1.1.1.100
   11-methyl-3-oxo-dodecanoyl-ACP + H+ + NADPH ⇌ 11-methyl-3-hydroxy-dodecanoyl-ACP + NADP+  (cytosol)
   Genes: TZ95_RS06965
   MetaNetX MNXR27671

31. 11-methyl-3-hydroxy-dodecanoyl-ACP hydro-lyase, EC 4.2.1.59
   11-methyl-3-hydroxy-dodecanoyl-ACP → 11-methyl-trans-dodec-2-enoyl-ACP + H2O  (cytosol)
   MetaNetX MNXR27672

32. 11-methyl-trans-dodec-2-enoyl-ACPNAD+ oxidoreductase (A-specific), EC 1.3.1.9
   11-methyl-trans-dodec-2-enoyl-ACP + H+ + NADH → 11-methyl-dodecanoyl-ACP + NAD+  (cytosol)
   MetaNetX MNXR27716

33. 11-methyl-dodecanoyl-ACPmalonyl-[acyl-carrier-protein] C-acyltransferase (decarboxylating), EC 2.3.1.41
   11-methyl-dodecanoyl-ACP + H+ + Malonyl-[acyl-carrier protein] → 13-methyl-3-oxo-tetra-decanoyl-ACP + acyl carrier protein + CO2  (cytosol)
   Genes: TZ95_RS06960 and TZ95_RS06985
   MetaNetX MNXR47565

34. 13-methyl-3-oxo-tetra-decanoyl-ACPNADP+ oxidoreductase, EC 1.1.1.100
   13-methyl-3-oxo-tetra-decanoyl-ACP + H+ + NADPH ⇌ 13-methyl-3-hydroxy-tetra-decanoyl-ACP + NADP+  (cytosol)
   Genes: TZ95_RS06965
   MetaNetX MNXR27675

35. 13-methyl-3-hydroxy-tetra-decanoyl-ACP hydro-lyase, EC 4.2.1.59
   13-methyl-3-hydroxy-tetra-decanoyl-ACP → 13-methyl-trans-tetra-dec-2-enoyl-ACP + H2O  (cytosol)
   MetaNetX MNXR27676

36. 13-methyl-trans-tetra-dec-2-enoyl-ACPNAD+ oxidoreductase (A-specific), EC 1.3.1.9
   13-methyl-trans-tetra-dec-2-enoyl-ACP + H+ + NADH → 13-methyl-tetra-decanoyl-ACP + NAD+  (cytosol)
   MetaNetX MNXR27717

37. 13-methyl-tetra-decanoyl-ACPmalonyl-[acyl-carrier-protein] C-acyltransferase (decarboxylating), EC 2.3.1.41
   13-methyl-tetra-decanoyl-ACP + H+ + Malonyl-[acyl-carrier protein] → 15-methyl-3-oxo-hexa-decanoyl-ACP + acyl carrier protein + CO2  (cytosol)
   Genes: TZ95_RS06985 and TZ95_RS06960
   MetaNetX MNXR47566

38. 15-methyl-3-oxo-hexa-decanoyl-ACPNADP+ oxidoreductase, EC 1.1.1.100
   15-methyl-3-oxo-hexa-decanoyl-ACP + H+ + NADPH ⇌ 15-methyl-3-hydroxy-hexa-decanoyl-ACP + NADP+  (cytosol)
   Genes: TZ95_RS06965
   MetaNetX MNXR27679

39. 15-methyl-3-hydroxy-hexa-decanoyl-ACP hydro-lyase, EC 4.2.1.59
   15-methyl-3-hydroxy-hexa-decanoyl-ACP → 15-methyl-trans-hexa-dec-2-enoyl-ACP + H2O  (cytosol)
   MetaNetX MNXR27680

40. 15-methyl-trans-hexa-dec-2-enoyl-ACPNAD+ oxidoreductase (A-specific), EC 1.3.1.9
   15-methyl-trans-hexa-dec-2-enoyl-ACP + H+ + NADH → 15-methyl-hexa-decanoyl-ACP + NAD+  (cytosol)
   MetaNetX MNXR27718

41. 4-methyl-3-oxo-hexanoyl-ACPmalonyl-[acyl-carrier-protein] C-acyltransferase (decarboxylating), EC 2.3.1.41
   2-methylbutanoyl-ACP,2-methylbutyryl-ACP + H+ + Malonyl-[acyl-carrier protein] → 4-methyl-3-oxo-hexanoyl-ACP + acyl carrier protein + CO2  (cytosol)
   Genes: TZ95_RS06960 and TZ95_RS06985
   MetaNetX MNXR47554

42. 4-methyl-3-oxo-hexanoyl-ACPNADP+ oxidoreductase, EC 1.1.1.100
   4-methyl-3-oxo-hexanoyl-ACP + H+ + NADPH ⇌ 4-methyl-3-hydroxy-hexanoyl-ACP + NADP+  (cytosol)
   Genes: TZ95_RS06965
   MetaNetX MNXR27634

43. 4-methyl-3-hydroxy-hexanoyl-ACP hydro-lyase, EC 4.2.1.59
   4-methyl-3-hydroxy-hexanoyl-ACP → 4-methyl-trans-hex-2-enoyl-ACP + H2O  (cytosol)
   MetaNetX MNXR27635

44. 4-methyl-trans-hex-2-enoyl-ACPNAD+ oxidoreductase (A-specific), EC 1.3.1.9
   4-methyl-trans-hex-2-enoyl-ACP + H+ + NADH → 4-methyl-hexanoyl-ACP + NAD+  (cytosol)
   MetaNetX MNXR27707

45. 4-methyl-hexanoyl-ACPmalonyl-[acyl-carrier-protein] C-acyltransferase (decarboxylating), EC 2.3.1.41
   4-methyl-hexanoyl-ACP + H+ + Malonyl-[acyl-carrier protein] → 6-methyl-3-oxo-octanoyl-ACP + acyl carrier protein + CO2  (cytosol)
   Genes: TZ95_RS06985 and TZ95_RS06960
   MetaNetX MNXR47555

46. 6-methyl-3-oxo-octanoyl-ACPNADP+ oxidoreductase, EC 1.1.1.100
   6-methyl-3-oxo-octanoyl-ACP + H+ + NADPH ⇌ 6-methyl-3-hydroxy-octanoyl-ACP + NADP+  (cytosol)
   Genes: TZ95_RS06965
   MetaNetX MNXR27638

47. 6-methyl-3-hydroxy-octanoyl-ACP hydro-lyase, EC 4.2.1.59
   6-methyl-3-hydroxy-octanoyl-ACP → 6-methyl-trans-oct-2-enoyl-ACP + H2O  (cytosol)
   MetaNetX MNXR27639

48. 6-methyl-trans-oct-2-enoyl-ACPNAD+ oxidoreductase (A-specific), EC 1.3.1.9
   6-methyl-trans-oct-2-enoyl-ACP + H+ + NADH → 6-methyl-octanoyl-ACP + NAD+  (cytosol)
   MetaNetX MNXR27708

49. 6-methyl-octanoyl-ACPmalonyl-[acyl-carrier-protein] C-acyltransferase (decarboxylating), EC 2.3.1.41
   6-methyl-octanoyl-ACP + H+ + Malonyl-[acyl-carrier protein] → 8-methyl-3-oxo-decanoyl-ACP + acyl carrier protein + CO2  (cytosol)
   Genes: TZ95_RS06960 and TZ95_RS06985
   MetaNetX MNXR47556

50. 8-methyl-3-oxo-decanoyl-ACPNADP+ oxidoreductase, EC 1.1.1.100
   8-methyl-3-oxo-decanoyl-ACP + H+ + NADPH ⇌ 8-methyl-3-hydroxy-decanoyl-ACP + NADP+  (cytosol)
   Genes: TZ95_RS06965
   MetaNetX MNXR27642

51. 8-methyl-3-hydroxy-decanoyl-ACP hydro-lyase, EC 4.2.1.59
   8-methyl-3-hydroxy-decanoyl-ACP → 8-methyl-trans-dec-2-enoyl-ACP + H2O  (cytosol)
   MetaNetX MNXR27643

52. 8-methyl-trans-dec-2-enoyl-ACPNAD+ oxidoreductase (A-specific), EC 1.3.1.9
   8-methyl-trans-dec-2-enoyl-ACP + H+ + NADH → 8-methyl-decanoyl-ACP + NAD+  (cytosol)
   MetaNetX MNXR27709

53. 8-methyl-decanoyl-ACPmalonyl-[acyl-carrier-protein] C-acyltransferase (decarboxylating), EC 2.3.1.41
   8-methyl-decanoyl-ACP + H+ + Malonyl-[acyl-carrier protein] → 10-methyl-3-oxo-dodecanoyl-ACP + acyl carrier protein + CO2  (cytosol)
   Genes: TZ95_RS06960 and TZ95_RS06985
   MetaNetX MNXR47557

54. 10-methyl-3-oxo-dodecanoyl-ACPNADP+ oxidoreductase, EC 1.1.1.100
   10-methyl-3-oxo-dodecanoyl-ACP + H+ + NADPH ⇌ 10-methyl-3-hydroxy-dodecanoyl-ACP + NADP+  (cytosol)
   Genes: TZ95_RS06965
   MetaNetX MNXR27646

55. 10-methyl-3-hydroxy-dodecanoyl-ACP hydro-lyase, EC 4.2.1.59
   10-methyl-3-hydroxy-dodecanoyl-ACP → 10-methyl-trans-dodec-2-enoyl-ACP + H2O  (cytosol)
   MetaNetX MNXR27647

56. 10-methyl-trans-dodec-2-enoyl-ACPNAD+ oxidoreductase (A-specific), EC 1.3.1.9
   10-methyl-trans-dodec-2-enoyl-ACP + H+ + NADH → 10-methyl-dodecanoyl-ACP + NAD+  (cytosol)
   MetaNetX MNXR27710

57. 10-methyl-dodecanoyl-ACPmalonyl-[acyl-carrier-protein] C-acyltransferase (decarboxylating), EC 2.3.1.41
   10-methyl-dodecanoyl-ACP + H+ + Malonyl-[acyl-carrier protein] → 12-methyl-3-oxo-tetra-decanoyl-ACP + acyl carrier protein + CO2  (cytosol)
   Genes: TZ95_RS06985 and TZ95_RS06960
   MetaNetX MNXR47558

58. 12-methyl-3-oxo-tetra-decanoyl-ACPNADP+ oxidoreductase, EC 1.1.1.100
   12-methyl-3-oxo-tetra-decanoyl-ACP + H+ + NADPH ⇌ 12-methyl-3-hydroxy-tetra-decanoyl-ACP + NADP+  (cytosol)
   Genes: TZ95_RS06965
   MetaNetX MNXR27650

59. 12-methyl-3-hydroxy-tetra-decanoyl-ACP hydro-lyase, EC 4.2.1.59
   12-methyl-3-hydroxy-tetra-decanoyl-ACP → 12-methyl-trans-tetra-dec-2-enoyl-ACP + H2O  (cytosol)
   MetaNetX MNXR27651

60. 12-methyl-trans-tetra-dec-2-enoyl-ACPNAD+ oxidoreductase (A-specific), EC 1.3.1.9
   12-methyl-trans-tetra-dec-2-enoyl-ACP + H+ + NADH → 12-methyl-tetra-decanoyl-ACP + NAD+  (cytosol)
   MetaNetX MNXR27711

61. 12-methyl-tetra-decanoyl-ACPmalonyl-[acyl-carrier-protein] C-acyltransferase (decarboxylating), EC 2.3.1.41
   12-methyl-tetra-decanoyl-ACP + H+ + Malonyl-[acyl-carrier protein] → 14-methyl-3-oxo-hexa-decanoyl-ACP + acyl carrier protein + CO2  (cytosol)
   Genes: TZ95_RS06960 and TZ95_RS06985
   MetaNetX MNXR47559

62. 14-methyl-3-oxo-hexa-decanoyl-ACPNADP+ oxidoreductase, EC 1.1.1.100
   14-methyl-3-oxo-hexa-decanoyl-ACP + H+ + NADPH ⇌ 14-methyl-3-hydroxy-hexa-decanoyl-ACP + NADP+  (cytosol)
   Genes: TZ95_RS06965
   MetaNetX MNXR27654

63. 14-methyl-3-hydroxy-hexa-decanoyl-ACP hydro-lyase, EC 4.2.1.59
   14-methyl-3-hydroxy-hexa-decanoyl-ACP → 14-methyl-trans-hexa-dec-2-enoyl-ACP + H2O  (cytosol)
   MetaNetX MNXR27655

64. 14-methyl-trans-hexa-dec-2-enoyl-ACPNAD+ oxidoreductase (A-specific), EC 1.3.1.9
   14-methyl-trans-hexa-dec-2-enoyl-ACP + H+ + NADH → 14-methyl-hexa-decanoyl-ACP + NAD+  (cytosol)
   MetaNetX MNXR27712

65. 4-methyl-pentanoyl-ACPmalonyl-[acyl-carrier-protein] C-acyltransferase (decarboxylating), EC 2.3.1.41
   4-methyl-pentanoyl-ACP + H+ + Malonyl-[acyl-carrier protein] → 6-methyl-3-oxo-heptanoyl-ACP + acyl carrier protein + CO2  (cytosol)
   Genes: TZ95_RS06985 and TZ95_RS06960
   MetaNetX MNXR47569

66. 6-methyl-3-oxo-heptanoyl-ACPNADP+ oxidoreductase, EC 1.1.1.100
   6-methyl-3-oxo-heptanoyl-ACP + H+ + NADPH ⇌ 6-methyl-3-hydroxy-heptanoyl-ACP + NADP+  (cytosol)
   Genes: TZ95_RS06965
   MetaNetX MNXR27688

67. 3-oxoacyl-[acyl-carrier-protein] synthase (n-C6:0), EC 2.3.1.41
   Butyryl-ACP (n-C4:0ACP) + H+ + Malonyl-[acyl-carrier protein] → 3-Oxohexanoyl-[acyl-carrier protein] + acyl carrier protein + CO2  (cytosol)
   Genes: TZ95_RS06960 and TZ95_RS06985
   MetaNetX MNXR81385

68. 3-oxoacyl-[acyl-carrier-protein] reductase (n-C6:0), EC 1.1.1.100
   3-Oxohexanoyl-[acyl-carrier protein] + H+ + NADPH ⇌ (R)-3-Hydroxyhexanoyl-[acyl-carrier protein] + NADP+  (cytosol)
   Genes: TZ95_RS06965
   MetaNetX MNXR68190

69. 6-methyl-heptanoyl-ACPmalonyl-[acyl-carrier-protein] C-acyltransferase (decarboxylating), EC 2.3.1.41
   6-methyl-heptanoyl-ACP + H+ + Malonyl-[acyl-carrier protein] → 8-methyl-3-oxo-nonanoyl-ACP + acyl carrier protein + CO2  (cytosol)
   Genes: TZ95_RS06960 and TZ95_RS06985
   MetaNetX MNXR47570

70. 8-methyl-3-oxo-nonanoyl-ACPNADP+ oxidoreductase, EC 1.1.1.100
   8-methyl-3-oxo-nonanoyl-ACP + H+ + NADPH ⇌ 8-methyl-3-hydroxy-nonanoyl-ACP + NADP+  (cytosol)
   Genes: TZ95_RS06965
   MetaNetX MNXR27692

71. 3-oxoacyl-[acyl-carrier-protein] synthase (n-C8:0), EC 2.3.1.41
   H+ + Hexanoyl-ACP (n-C6:0ACP) + Malonyl-[acyl-carrier protein] → 3-Oxooctanoyl-[acyl-carrier protein] + acyl carrier protein + CO2  (cytosol)
   Genes: TZ95_RS06960 and TZ95_RS06985
   MetaNetX MNXR81386

72. 3-oxoacyl-[acyl-carrier-protein] reductase (n-C8:0), EC 1.1.1.100
   3-Oxooctanoyl-[acyl-carrier protein] + H+ + NADPH ⇌ (R)-3-Hydroxyoctanoyl-[acyl-carrier protein] + NADP+  (cytosol)
   Genes: TZ95_RS06965
   MetaNetX MNXR68191

73. 8-methyl-nonanoyl-ACPmalonyl-[acyl-carrier-protein] C-acyltransferase (decarboxylating), EC 2.3.1.41
   8-methyl-nonanoyl-ACP + H+ + Malonyl-[acyl-carrier protein] → 10-methyl-3-oxo-undecanoyl-ACP + acyl carrier protein + CO2  (cytosol)
   Genes: TZ95_RS06960 and TZ95_RS06985
   MetaNetX MNXR47571

74. 10-methyl-3-oxo-undecanoyl-ACPNADP+ oxidoreductase, EC 1.1.1.100
   10-methyl-3-oxo-undecanoyl-ACP + H+ + NADPH ⇌ 10-methyl-3-hydroxy-undecanoyl-ACP + NADP+  (cytosol)
   Genes: TZ95_RS06965
   MetaNetX MNXR27696

75. 3-hydroxyacyl-CoA ((R)-3-hydroxybutanoyl-CoA), EC 4.2.1.55
   (R)-3-hydroxybutanoyl-CoA(4-) ⇌ crotonoyl-CoA(4-) + H2O  (cytosol)
   Genes: TZ95_RS08555
   MetaNetX MNXR154

76. beta-ketoacyl-ACP synthase, EC 2.3.1.41
   Acetyl-ACP + H+ + Malonyl-[acyl-carrier protein] → acyl carrier protein + Acetoacetyl-ACP + CO2  (cytosol)
   Genes: TZ95_RS06985 and TZ95_RS06960
   MetaNetX MNXR83172

77. 3-oxoacyl-[acyl-carrier-protein] reductase (n-C4:0), EC 1.1.1.100
   Acetoacetyl-ACP + H+ + NADPH ⇌ (3R)-3-Hydroxyacyl-[acyl-carrier protein] + NADP+  (cytosol)
   Genes: TZ95_RS06965
   MetaNetX MNXR74285

78. Fatty acid biosynthesis (n-C18:0)
   Acetoacetyl-ACP + 23 H+ + 7 Malonyl-[acyl-carrier protein] + 16 NADPH → 7 acyl carrier protein + 7 CO2 + 8 H2O + 16 NADP+ + Octadecanoyl-ACP (n-C18:0ACP)  (cytosol)